Organism: Citrus sinensis
Source: SweetorangeCyc enzyme list, placed on PMN pathways by enzyme name (computationally predicted pathway/genome database)

Reactions in order:
1. formaldehyde + a tetrahydrofolate => a 5,10-methylenetetrahydrofolate + H2O (EC 2.1.2; spontaneous)
2. a 5,10-methylenetetrahydrofolate + NADP+ <=> a 5,10-methenyltetrahydrofolate + NADPH (EC 1.5.1.5)
   enzyme: methylenetetrahydrofolate dehydrogenase, encoded by ORANGE1.1G022295M.G, ORANGE1.1G017184M.G, ORANGE1.1G017679M.G
3. a 5,10-methenyltetrahydrofolate + H2O <=> an N10-formyltetrahydrofolate + H+ (EC 3.5.4.9)
   enzyme: methenyltetrahydrofolate cyclohydrolase, encoded by ORANGE1.1G022295M.G, ORANGE1.1G017184M.G, ORANGE1.1G017679M.G
4. an N10-formyltetrahydrofolate + H2O => a tetrahydrofolate + formate + H+ (EC 3.5.1.10)
   enzyme: formyltetrahydrofolate deformylase, encoded by ORANGE1.1G018502M.G

Genes (4): ORANGE1.1G022295M.G, ORANGE1.1G017184M.G, ORANGE1.1G017679M.G, ORANGE1.1G018502M.G

This is the pathway formaldehyde oxidation VII (THF pathway)

Identifier: PWY-7909
Pathway class: Formaldehyde Oxidation
Linked pathways: formate -> formate assimilation into 5,10-methylenetetrahydrofolate -> formate oxidation to CO2
Evidence in the reference record: computational
